Oxidative phosphorylation in Nostoc minutum NIES-26

Class: Energy metabolism. Proteins placed by automatic annotation (unreviewed entries).

Member: cytochrome-c oxidase (EC 7.1.1.9). Genes: A6770_27110 (A0A367QPD5), A6770_20355 (A0A367R7F6), A6770_10365 (A0A367RWQ4), A6770_08065 (A0A367S1Q5)
  4 Fe(II)-[cytochrome c] + O2 + 8 H(+)(in) = 4 Fe(III)-[cytochrome c] + 2 H2O + 4 H(+)(out) [RHEA:11436]
